Organism: Physcomitrium patens
Source: MapMan bin assignment (MapMan 3, cosmoss V1.6)

Genes assigned to this bin (2):
- Pp1s28_387V6.1
- Pp1s120_70V6.1

MapMan bin: mitochondrial electron transport / ATP synthesis > NADH-DH > type II > internal matrix
Identifier: 9.2.1
Parent bin: mitochondrial electron transport / ATP synthesis > NADH-DH
